L-lysine biosynthesis via DAP pathway in Allosphingosinicella flava

Class: Amino-acid biosynthesis. Proteins placed by automatic annotation (unreviewed entries).

Sub-pathway: (S)-tetrahydrodipicolinate from L-aspartate
Step 1 of 4: aspartate kinase (EC 2.7.2.4). Genes: IC614_11635 (A0A7T2GM64)
  L-aspartate + ATP = 4-phospho-L-aspartate + ADP [RHEA:23776]
Step 2 of 4: aspartate-semialdehyde dehydrogenase (EC 1.2.1.11). Genes: asd (IC614_04170, A0A7T2GL01)
  L-aspartate 4-semialdehyde + phosphate + NADP(+) = 4-phospho-L-aspartate + NADPH + H(+) [RHEA:24284]
Step 3 of 4: 4-hydroxy-tetrahydrodipicolinate synthase (EC 4.3.3.7). Genes: dapA (IC614_03475, A0A7T2GKS1)
  L-aspartate 4-semialdehyde + pyruvate = (2S,4S)-4-hydroxy-2,3,4,5-tetrahydrodipicolinate + H2O + H(+) [RHEA:34171]
Step 4 of 4: 4-hydroxy-tetrahydrodipicolinate reductase (EC 1.17.1.8). Genes: dapB (IC614_06090, A0A7T2GLM0)
  (S)-2,3,4,5-tetrahydrodipicolinate + NAD(+) + H2O = (2S,4S)-4-hydroxy-2,3,4,5-tetrahydrodipicolinate + NADH + H(+) [RHEA:35323]
  (S)-2,3,4,5-tetrahydrodipicolinate + NADP(+) + H2O = (2S,4S)-4-hydroxy-2,3,4,5-tetrahydrodipicolinate + NADPH + H(+) [RHEA:35331]

Sub-pathway: LL-2,6-diaminopimelate from (S)-tetrahydrodipicolinate (succinylase route)
Step 1 of 3: 2,3,4,5-tetrahydropyridine-2,6-dicarboxylate N-succinyltransferase (EC 2.3.1.117). Genes: dapD (IC614_09935, A0A7T2LLL9)
  (S)-2,3,4,5-tetrahydrodipicolinate + succinyl-CoA + H2O = (S)-2-succinylamino-6-oxoheptanedioate + CoA [RHEA:17325]
Step 3 of 3: succinyl-diaminopimelate desuccinylase (EC 3.5.1.18). Genes: dapE (IC614_02375, A0A7T2GKD0)
  N-succinyl-(2S,6S)-2,6-diaminopimelate + H2O = (2S,6S)-2,6-diaminopimelate + succinate [RHEA:22608]

Sub-pathway: DL-2,6-diaminopimelate from LL-2,6-diaminopimelate
Step 1 of 1: diaminopimelate epimerase (EC 5.1.1.7). Genes: dapF (IC614_04225, A0A7T2GL62)
  (2S,6S)-2,6-diaminopimelate = meso-2,6-diaminopimelate [RHEA:15393]

Sub-pathway: L-lysine from DL-2,6-diaminopimelate
Step 1 of 1: diaminopimelate decarboxylase (EC 4.1.1.20). Genes: lysA (IC614_01385, A0A7T2LMI0)
  meso-2,6-diaminopimelate + H(+) = L-lysine + CO2 [RHEA:15101]
